# Nucleotide metabolism > deoxynucleotides

Organism: Vaccinium macrocarpon
Source: MapMan bin assignment (PLAZA 5.0)

Nucleotide metabolism > deoxynucleotides > biosynthesis (3):
vmacro02088 vmacro18647 vmacro08268

Nucleotide metabolism > deoxynucleotides > salvage pathway (13):
vmacro00757 vmacro03629 vmacro05933 vmacro09393 vmacro11351 vmacro12109 vmacro12476 vmacro13894 vmacro16657 vmacro16710 vmacro18322 vmacro21068 vmacro23157

Nucleotide metabolism > deoxynucleotides > catabolism (3):
- vmacro01182
- vmacro16718
- vmacro18240

Identifier: 6.3
Parent bin: Nucleotide metabolism
Child terms with annotated genes: Nucleotide metabolism > deoxynucleotides > biosynthesis (3); Nucleotide metabolism > deoxynucleotides > salvage pathway (13); Nucleotide metabolism > deoxynucleotides > catabolism (3)
